NAD biosynthesis in Petrotoga mobilis SJ95

Genome GCF_000018605.1 (Thermotogota); 4 of 9 orthologous groups present.

- PncB, Nicotinate phosphoribosyltransferase (COG1488; EC 6.3.4.21): PMOB_RS06910 (WP_012209151.1, 436 aa)
- NadD, Nicotinate mononucleotide adenylyltransferase (COG1057; EC 2.7.7.18): PMOB_RS05315 (WP_012208852.1, 184 aa)
- NadE, NAD+ synthase (COG0171; EC 6.3.1.5): PMOB_RS09625 (WP_012209655.1, 575 aa)
- PncC, Nicotinamide mononucleotide deamidase (COG1546; EC 3.5.1.42): PMOB_RS07125 (WP_012209192.1, 403 aa)
Not found in this genome: NadB (COG0029), NadA (COG0379), NadC (COG0157), NadR (COG1056), NadR3 (COG3172)
